L-arginine degradation via AST pathway in Photorhabdus cinerea

Class: Amino-acid degradation. Proteins placed by automatic annotation (unreviewed entries).

Sub-pathway: L-glutamate and succinate from L-arginine
Step 2 of 5: N-succinylarginine dihydrolase (EC 3.5.3.23). Genes: astB (C5469_18750, A0A7X5QGT5)
  N(2)-succinyl-L-arginine + 2 H2O + 2 H(+) = N(2)-succinyl-L-ornithine + 2 NH4(+) + CO2 [RHEA:19533]
Step 4 of 5: succinylglutamate-semialdehyde dehydrogenase (EC 1.2.1.71). Genes: astD (C5469_18755, A0A7X5QGX3)
  N-succinyl-L-glutamate 5-semialdehyde + NAD(+) + H2O = N-succinyl-L-glutamate + NADH + 2 H(+) [RHEA:10812]
Step 5 of 5: succinylglutamate desuccinylase (EC 3.5.1.96). Genes: astE (C5469_18745, A0A7X5QGS3)
  N-succinyl-L-glutamate + H2O = L-glutamate + succinate [RHEA:15169]
